MapMan bin: Cell wall organisation > cell wall proteins > hydroxyproline-rich glycoprotein activities > extensin activities > extensin glycosylation > extensin beta-1,3-arabinofuranosyltransferase (XEG113)
Species: Physcomitrium patens
Database: MapMan bin assignment (PLAZA 5.0)
Identifier: 21.4.1.3.3.3
Parent bin: Cell wall organisation > cell wall proteins > hydroxyproline-rich glycoprotein activities > extensin activities > extensin glycosylation

Genes assigned to this bin (1):
- LOC112289832 (arabinosyltransferase XEG113)
